Pentose phosphate pathway in Citrobacter freundii CFNIH1

Genome GCA_000648515.1 (Gammaproteobacteria); 8 of 8 orthologous groups present.

- Zwf, Glucose-6-phosphate dehydrogenase (COG0364; EC 1.1.1.49): CFNIH1_20415 (AHY13802.1, 491 aa)
- Pgl, 6-phosphogluconolactonase (COG0363; EC 3.1.1.31): CFNIH1_13495 (AHY12491.1, 266 aa)
- Gnd, 6-phosphogluconate dehydrogenase (COG0362; EC 1.1.1.44): CFNIH1_21405 (AHY13989.1, 468 aa)
- Rpe, Ribulose-5-phosphate 3-epimerase (COG0036; EC 5.1.3.1): CFNIH1_04600 (AHY10819.1, 225 aa)
- RpiA, Ribose 5-phosphate isomerase A (COG0120; EC 5.3.1.6): CFNIH1_01555 (AHY10251.1, 219 aa)
- RpiB, Ribose 5-phosphate isomerase B (COG0698; EC 5.3.1.6): CFNIH1_20705 (AHY13857.1, 212 aa)
- TktA, Transketolase (COG0021; EC 2.2.1.1): CFNIH1_01655 (AHY10270.1, 663 aa), CFNIH1_23725 (AHY14429.1, 664 aa)
- TalB, Transaldolase (COG0176; EC 2.2.1.2): CFNIH1_07360 (AHY11338.1, 220 aa), CFNIH1_09760 (AHY11779.1, 317 aa), CFNIH1_14250 (AHY12633.1, 220 aa)
